Sterol Biosynthesis in Legionella saoudiensis LH SWC
Subsystem of EMBL GEMs Legionella saoudiensis LH SWC, a genome-scale metabolic model of Legionella saoudiensis LH SWC. It holds 3 reactions and 2 genes.
The model file names no subsystems; reactions are grouped by the subsystem or pathway that their identifiers have in BiGG, VMH, KEGG or MetaCyc, so a group may be only a fragment of its pathway.

- ATP + R Mevalonate => ADP + H+ + R 5 Phosphomevalonate in the cytosol. Mevalonate kinase  atp (EC 2.7.1.36), encoded by WP_058534704.1.
- ATP + R 5 Phosphomevalonate => ADP + R 5 Diphosphomevalonate in the cytosol. Phosphomevalonate kinase (EC 2.7.4.2), no gene assigned.
- ATP + R 5 Diphosphomevalonate => ADP + CO2 + Isopentenyl diphosphate + Phosphate in the cytosol. Diphosphomevalonate decarboxylase (EC 4.1.1.33), encoded by WP_058534703.1.

Genes: WP_058534703.1, WP_058534704.1